A KEGG organism pathway
Organism: Janthinobacterium lividum (Prokaryotes > Bacteria > Betaproteobacteria > Janthinobacterium)
Derived from the reference map by orthology, which does not show that the pathway is active here.

## Reactions
- (2E)-3-[(3aS,4S,5R,7aS)-5-Hydroxy-7a-methyl-1-oxooctahydro-1H-inden-4-yl]prop-2-enoyl-CoA => 3-[(3aS,4S,5R,7aS)-5-Hydroxy-7a-methyl-1-oxooctahydro-1H-inden-4-yl]-3-hydroxypropanoyl-CoA. (2E)-3-[(3aS,4S,5R,7aS)-5-Hydroxy-7a-methyl-1-oxooctahydro-1H-inden-4-yl]prop-2-enoyl-CoA + H2O <=> 3-[(3aS,4S,5R,7aS)-5-Hydroxy-7a-methyl-1-oxooctahydro-1H-inden-4-yl]-3-hydroxypropanoyl-CoA (R13477, EC 4.2.1.-). Catalysed by enoyl-CoA hydratase: G3257_18780.
- 3-[(3aS,4S,5R,7aS)-5-Hydroxy-7a-methyl-1-oxooctahydro-1H-inden-4-yl]-3-oxopropanoyl-CoA => Acetyl-CoA + (3aS,4S,5R,7aS)-5-Hydroxy-7a-methyl-1-oxooctahydro-1H-indene-4-carboxyl-CoA. 3-[(3aS,4S,5R,7aS)-5-Hydroxy-7a-methyl-1-oxooctahydro-1H-inden-4-yl]-3-oxopropanoyl-CoA + CoA <=> (3aS,4S,5R,7aS)-5-Hydroxy-7a-methyl-1-oxooctahydro-1H-indene-4-carboxyl-CoA + Acetyl-CoA (R13479, EC 2.3.1.16). Catalysed by acetyl-CoA acyltransferase: G3257_03790, G3257_16510.
- 9-Carboxy-6-methyl-3,7-dioxononanoyl-CoA => Acetyl-CoA + 7-Carboxy-4-methyl-5-oxoheptanoyl-CoA. 9-Carboxy-6-methyl-3,7-dioxononanoyl-CoA + CoA <=> 7-Carboxy-4-methyl-5-oxoheptanoyl-CoA + Acetyl-CoA (R13483, EC 2.3.1.16). Catalysed by acetyl-CoA acyltransferase: G3257_03790, G3257_16510.
- 3,24-Dioxocholest-4-en-26-oyl-CoA => Propanoyl-CoA + 3-Oxochol-4-en-24-oyl-CoA. 3,24-Dioxocholest-4-en-26-oyl-CoA + CoA <=> 3-Oxochol-4-en-24-oyl-CoA + Propanoyl-CoA (R13467, EC 2.3.1.16). Catalysed by acetyl-CoA acyltransferase: G3257_03790, G3257_16510.
- 3,22-Dioxochol-4-en-24-oyl-CoA => Acetyl-CoA + 3-Oxopregnene-20-carboxyl-CoA. 3,22-Dioxochol-4-en-24-oyl-CoA + CoA <=> 3-Oxopregnene-20-carboxyl-CoA + Acetyl-CoA (R13471, EC 2.3.1.16). Catalysed by acetyl-CoA acyltransferase: G3257_03790, G3257_16510.

This pathway is Steroid degradation - Janthinobacterium lividum.
KEGG pathway jlv00984
Class: Metabolism > Xenobiotics biodegradation and metabolism
